A KEGG organism pathway
Organism: Peteryoungia desertarenae (Prokaryotes > Bacteria > Alphaproteobacteria > Peteryoungia)
Derived from the reference map by orthology, which does not show that the pathway is active here.
Only part of this genome's gene assignments is listed here.

Reaction sequence 1:
1. alpha-D-Glucose => alpha-D-Glucose 6-phosphate. ATP + alpha-D-Glucose <=> ADP + alpha-D-Glucose 6-phosphate (R01786, EC 2.7.1.2). Catalysed by glucokinase: FE840_005545.
2. alpha-D-Glucose 6-phosphate <=> D-Fructose 6-phosphate (R13199, EC 5.3.1.9). Catalysed by glucose-6-phosphate isomerase: pgi (FE840_006745).
3. D-Fructose 6-phosphate => D-Fructose 1,6-bisphosphate. ATP + D-Fructose 6-phosphate <=> ADP + D-Fructose 1,6-bisphosphate (R00756, EC 2.7.1.11). Catalysed by 6-phosphofructokinase 2: FE840_000910.
4. D-Fructose 1,6-bisphosphate <=> Glycerone phosphate + D-Glyceraldehyde 3-phosphate (R01068, EC 4.1.2.13). Catalysed by fructose-bisphosphate aldolase, class I: FE840_000005.
5. Glycerone phosphate <=> D-Glyceraldehyde 3-phosphate. D-Glyceraldehyde 3-phosphate <=> Glycerone phosphate (R01015, EC 5.3.1.1). Catalysed by triosephosphate isomerase (TIM): FE840_013015.
6. D-Glyceraldehyde 3-phosphate <=> 3-Phospho-D-glyceroyl phosphate. D-Glyceraldehyde 3-phosphate + Orthophosphate + NAD+ <=> 3-Phospho-D-glyceroyl phosphate + NADH + H+ (R01061, EC 1.2.1.12). Catalysed by glyceraldehyde 3-phosphate dehydrogenase (phosphorylating): gap (FE840_017420).
7. 3-Phospho-D-glyceroyl phosphate <=> 3-Phospho-D-glycerate. ATP + 3-Phospho-D-glycerate <=> ADP + 3-Phospho-D-glyceroyl phosphate (R01512, EC 2.7.2.3). Catalysed by phosphoglycerate kinase: FE840_017435.
8. 3-Phospho-D-glycerate <=> 2-Phospho-D-glycerate. 2-Phospho-D-glycerate <=> 3-Phospho-D-glycerate (R01518, EC 5.4.2.11). Catalysed by 2,3-bisphosphoglycerate-dependent phosphoglycerate mutase: FE840_005530.
9. 2-Phospho-D-glycerate <=> Phosphoenolpyruvate. 2-Phospho-D-glycerate <=> Phosphoenolpyruvate + H2O (R00658, EC 4.2.1.11). Catalysed by enolase 1/2/3: eno (FE840_013085).
10. Phosphoenolpyruvate => Pyruvate. ATP + Pyruvate <=> ADP + Phosphoenolpyruvate (R00200, EC 2.7.1.40). Catalysed by pyruvate kinase: pyk (FE840_000125), FE840_007000.

Reaction sequence 2:
1. Pyruvate + Thiamin diphosphate => 2-(alpha-Hydroxyethyl)thiamine diphosphate. Pyruvate + Thiamin diphosphate <=> 2-(alpha-Hydroxyethyl)thiamine diphosphate + CO2 (R00014, EC 1.2.4.1). Catalysed by pyruvate dehydrogenase E1 component subunit alpha: pdhA (FE840_013095); pyruvate dehydrogenase E1 component subunit beta: FE840_013100.
2. 2-(alpha-Hydroxyethyl)thiamine diphosphate + Enzyme N6-(lipoyl)lysine <=> [Dihydrolipoyllysine-residue acetyltransferase] S-acetyldihydrolipoyllysine + Thiamin diphosphate (R03270, EC 1.2.4.1). Catalysed by pyruvate dehydrogenase E1 component subunit alpha: pdhA; pyruvate dehydrogenase E1 component subunit beta: FE840_013100.
3. [Dihydrolipoyllysine-residue acetyltransferase] S-acetyldihydrolipoyllysine <=> Acetyl-CoA + Enzyme N6-(dihydrolipoyl)lysine. Acetyl-CoA + Enzyme N6-(dihydrolipoyl)lysine <=> CoA + [Dihydrolipoyllysine-residue acetyltransferase] S-acetyldihydrolipoyllysine (R02569, EC 2.3.1.12). Catalysed by pyruvate dehydrogenase E2 component (dihydrolipoyllysine-residue acetyltransferase): FE840_013105.
  Alternative to steps 1-3: Pyruvate => Acetyl-CoA. Pyruvate + CoA + NAD+ <=> Acetyl-CoA + CO2 + NADH + H+ (R00209, EC 1.2.1.104). Catalysed by pyruvate dehydrogenase E1 component subunit alpha: pdhA; pyruvate dehydrogenase E1 component subunit beta: FE840_013100; dihydrolipoyl dehydrogenase: FE840_003300, lpdA (FE840_013125), lpdA (FE840_020290); pyruvate dehydrogenase E2 component (dihydrolipoyllysine-residue acetyltransferase): FE840_013105.
4. Enzyme N6-(dihydrolipoyl)lysine <=> Enzyme N6-(lipoyl)lysine. Enzyme N6-(dihydrolipoyl)lysine + NAD+ <=> Enzyme N6-(lipoyl)lysine + NADH + H+ (R07618, EC 1.8.1.4). Catalysed by dihydrolipoyl dehydrogenase: FE840_003300, lpdA.

Further reactions:
  Oxaloacetate => Phosphoenolpyruvate. ATP + Oxaloacetate <=> ADP + Phosphoenolpyruvate + CO2 (R00341, EC 4.1.1.49). Catalysed by phosphoenolpyruvate carboxykinase (ATP): FE840_004625.
  alpha-D-Glucose <=> beta-D-Glucose (R01602, EC 5.1.3.3). Catalysed by aldose 1-epimerase: FE840_004035.
  beta-D-Glucose => beta-D-Glucose 6-phosphate. ATP + beta-D-Glucose <=> ADP + beta-D-Glucose 6-phosphate (R01600, EC 2.7.1.2). Catalysed by glucokinase: FE840_005545.
  alpha-D-Glucose 6-phosphate <=> beta-D-Glucose 6-phosphate (R02739, EC 5.3.1.9). Catalysed by glucose-6-phosphate isomerase: pgi.
  alpha-D-Glucose 6-phosphate <=> beta-D-Fructose 6-phosphate (R02740, EC 5.3.1.9). Catalysed by glucose-6-phosphate isomerase: pgi.
  D-Fructose 6-phosphate <=> D-Fructose 1,6-bisphosphate. Diphosphate + D-Fructose 6-phosphate <=> Orthophosphate + D-Fructose 1,6-bisphosphate (R00764, EC 2.7.1.90). Catalysed by diphosphate-dependent phosphofructokinase: FE840_015640.
  Pyruvate <=> Phosphoenolpyruvate. ATP + Pyruvate + H2O <=> AMP + Phosphoenolpyruvate + Orthophosphate (R00199, EC 2.7.9.2). Catalysed by pyruvate, water dikinase: ppsA (FE840_000590).
  Pyruvate <=> Phosphoenolpyruvate. ATP + Pyruvate + Orthophosphate <=> AMP + Phosphoenolpyruvate + Diphosphate (R00206, EC 2.7.9.1). Catalysed by pyruvate, orthophosphate dikinase: FE840_009210.
  Acetate => Acetyl-CoA. ATP + Acetate + CoA <=> AMP + Diphosphate + Acetyl-CoA (R00235, EC 6.2.1.1). Catalysed by acetyl-CoA synthetase: FE840_002760, acs (FE840_004385).
  Acetaldehyde <=> Acetate. Acetaldehyde + NAD+ + H2O <=> Acetate + NADH + H+ (R00710, EC 1.2.1.3). Catalysed by aldehyde dehydrogenase (NAD+): FE840_017115.
  Acetaldehyde <=> Acetate. Acetaldehyde + NADP+ + H2O <=> Acetate + NADPH + H+ (R00711, EC 1.2.1.-). Catalysed by aldehyde dehydrogenase: FE840_016180.
  (S)-Lactate <=> Pyruvate. (S)-Lactate + NAD+ <=> Pyruvate + NADH + H+ (R00703, EC 1.1.1.27). Catalysed by L-lactate dehydrogenase: FE840_003215.
  Ethanol <=> Acetaldehyde. Ethanol + NAD+ <=> Acetaldehyde + NADH + H+ (R00754, EC 1.1.1.1). Catalysed by alcohol dehydrogenase: FE840_014205; S-(hydroxymethyl)glutathione dehydrogenase / alcohol dehydrogenase: FE840_014045; alcohol dehydrogenase, propanol-preferring: adhP (FE840_007925).
  D-Glucose 1-phosphate <=> alpha-D-Glucose 6-phosphate (R00959, EC 5.4.2.2). Catalysed by phosphoglucomutase: FE840_000410.

Name of this pathway: Glycolysis / Gluconeogenesis - Peteryoungia desertarenae
KEGG pathway pdes00010
Class: Metabolism > Carbohydrate metabolism

Glycolysis is the process of converting glucose into pyruvate and generating small amounts of ATP (energy) and NADH (reducing power). It is a central pathway that produces important precursor metabolites: six-carbon compounds of glucose-6P and fructose-6P and three-carbon compounds of glycerone-P, glyceraldehyde-3P, glycerate-3P, phosphoenolpyruvate, and pyruvate. Acetyl-CoA, another important precursor metabolite, is produced by oxidative decarboxylation of pyruvate. When the enzyme genes of this pathway are examined in completely sequenced genomes, the reaction steps of three-carbon compounds from glycerone-P to pyruvate form a conserved core module, which is found in almost all organisms and which sometimes contains operon structures in bacterial genomes. Gluconeogenesis is a synthesis pathway of glucose from noncarbohydrate precursors. It is essentially a reversal of glycolysis with minor variations of alternative paths.

Modules complete in this genome:
  Glycolysis, core module involving three-carbon compounds (M00002)
  Glycolysis (Embden-Meyerhof pathway), glucose => pyruvate (M00001)
  Pyruvate oxidation, pyruvate => acetyl-CoA (M00307)
